Bile acid metabolism in Veillonella atypica ACS 134 V Col7a
Subsystem of AGORA2 Veillonella atypica ACS 134 V Col7a, a genome-scale metabolic model of Veillonella atypica ACS 134 V Col7a, version 2.01. It holds 3 reactions and 1 gene.

- 7alpha,12alpha-Dihydroxy-3-oxochol-4-enoate <=> H2O + 12alpha-Hydroxy-3-oxochola-4,6-dienoate in the cytosol. 7alpha,12alpha-dihydroxy-3-oxochol-4-enoate hydro-lyase, encoded by eno [WP_005379220.1].
- Glycodeoxycholic Acid + H2O => deoxycholic acid + Glycine + H+ in the periplasm. Glycodeoxycholate hydrolysis by bile salt hydrolase (EC 3.5.1.24), periplasmatic, no gene assigned.
- H2O + Taurodeoxycholic acid => deoxycholic acid + Taurine in the periplasm. Taurodeoxycholate hydrolysis by bile salt hydrolase (EC 3.5.1.24), periplasmatic, no gene assigned.